Organism: Danio rerio

Receptors in cell-cell communication lists:
- ITGA5_ITGB1: listed by CellChatDB; VISFATIN signalling; secreted signaling; PMID 28490838
- insra: listed by CellChatDB; VISFATIN signalling; secreted signaling; PMID 28490838
- insrb: listed by CellChatDB; VISFATIN signalling; secreted signaling; PMID 28490838

Ligand: nampta